Pathway: Tight junction - Emys orbicularis (European pond turtle)
KEGG pathway eob04530
Organism: Emys orbicularis (European pond turtle) (Eukaryotes > Animals > Reptiles > Testudines)
The steps and any description are KEGG's general ones. This genome's genes are matched to them by orthology.
Only part of this genome's gene assignments is listed here.
Class: Cellular Processes > Cellular community - eukaryotes

Tight junctions (TJs) are essential for establishing a selectively permeable barrier to diffusion through the paracellular space between neighboring cells. TJs are composed of at least three types of transmembrane protein -occludin, claudin and junctional adhesion molecules (JAMs)- and a cytoplasmic 'plaque' consisting of many different proteins that form large complexes. These are proposed to be involved in junction assembly, barrier regulation, cell polarity, gene transcription, and other pathways.

## Interactions and regulation (reference wiring, genes placed by orthology)
- Key: -> activation, -| inhibition, => induced expression, =| repressed expression, --- binding, -+- dissociation, ..> indirect effect, -/- lost interaction, ... state change.
- CDC42 -> PARD6G/PARD6B/PARD6A
- PARD6G/PARD6B/PARD6A --- PALS1; PRKCI
- PRKCI --- AMOT/AMOTL2/AMOTL1
- PRKCI -> PARD3; LLGL1/LLGL2 (phosphorylation)
- AMOT/AMOTL2/AMOTL1 -| ARHGAP17
- ARHGAP17 -| CDC42; RAC1
- PARD3 -| TIAM1
- TIAM1 -> RAC1
- LLGL1/LLGL2 --- DLG1; SCRIB
- PALS1 --- MPP4; MPDZ
- MPDZ --- AMOT/AMOTL2/AMOTL1
- PPP2CB group (PPP2CB, PPP2R1A, PPP2R2A, PPP2R2C, PPP2R2D, PPP2R2B) -| PRKCI (dephosphorylation)
- NF2/135890738 [NF2] -| AMOT/AMOTL2/AMOTL1
- CLDN12/135890841 [CLDN] --- CLDN12/135890841 [CLDN]
- CLDN12/135890841 [CLDN] --- TJP3; PARD3
- 135894209 [OCLN] --- 135894209 [OCLN]
- 135894209 [OCLN] --- PARD3
- JAM3 --- JAM3
- JAM3 --- PARD3
- RHOA/135894969 [RHOA] -> GATA4
- GATA4 => CLDN12/135890841 [CLDN]
- NEDD4L ubiquitinates DLG3
- MAPK10/MAPK8/MAPK9 -> JUN (phosphorylation)
- the complex of CDK4 + SYMPK --- CDK4
- the complex of CDK4 + SYMPK -> CCND1
- the complex of CDK4 + SYMPK => PCNA
- the complex of CDK4 + SYMPK =| ERBB2; RUNX1
- Calcium cation -> MAP3K5
- MAPK10/MAPK8/MAPK9 -> SRC
- SRC -> 135894209 [OCLN] (phosphorylation)
- PRKCE -> EZR/RDX/MSN (phosphorylation)
- EZR/RDX/MSN --- ACTBL2 group (ACTBL2, ACTB, ACTG1, ACTL8, 135884450 [ACTB_G1], 135884494 [ACTB_G1])
- PPP2CB group -| 135894209 [OCLN] (dephosphorylation)
- CTTN --- ACTR2 group (ACTR2, ACTR3B, ACTR3, ARPC5, ARPC5L, ARPC4, ARPC3, ARPC1A, ARPC1B, ARPC2, 135881941 [ACTR2]); ACTBL2 group
- the complex of ACTR2 group + ACTBL2 group --- ACTR2 group
- RHOA/135894969 [RHOA] -> ROCK1/ROCK2
- ROCK1/ROCK2 -> MYL2
- RAB13 -| 135891736 [PKA]
- MAGI1 --- ACTN1/ACTN4
- PRKCI --- PARD6G/PARD6B/PARD6A
- PRKCI -> STK11 (phosphorylation)
- STK11 -> PRKAA1 group (PRKAA1, PRKAA2, PRKAB2, PRKAB1, PRKAG2, PRKAG1) (phosphorylation)
- PRKAA1 group -> MYL2 (phosphorylation, indirect effect)
- MYL2 -> MYH11 group (MYH11, MYH9, MYH10, MYL9)
- ACTBL2 group --- ACTN1/ACTN4
- MARVELD2 --- MARVELD2
- MARVELD2 --- 135876981 [TUBA]/135879436 [TUBA]/135885627 [TUBA]
- 135876981 [TUBA]/135879436 [TUBA]/135885627 [TUBA] -> CDC42
- ACTR2 group --- ACTBL2 group

## Genes
- CDK4 (135891756): cyclin-dependent kinase 4 [K02089; EC 2.7.11.22]
- PPP2R1A (135892285): serine/threonine-protein phosphatase 2A regulatory subunit A [K03456]
- PARD3 (135875237): partitioning defective protein 3 [K04237]
- 135891736: cAMP-dependent protein kinase catalytic subunit alpha-like [K04345; EC 2.7.11.11]
- PPP2R2A (135874632): serine/threonine-protein phosphatase 2A regulatory subunit B [K04354]
- PPP2R2C (135879055): serine/threonine-protein phosphatase 2A regulatory subunit B [K04354]
- PPP2R2D (135880783): serine/threonine-protein phosphatase 2A regulatory subunit B [K04354]
- PPP2R2B (135882410): serine/threonine-protein phosphatase 2A regulatory subunit B [K04354]
- PPP2CB (135879577): serine/threonine-protein phosphatase 2A catalytic subunit [K04382; EC 3.1.3.16]
- RAC1 (135884928): Ras-related C3 botulinum toxin substrate 1 [K04392]
- CDC42 (135893604): cell division control protein 42 [K04393]
- MAP3K5 (135875598): mitogen-activated protein kinase kinase kinase 5 [K04426; EC 2.7.11.25]
- MAPK10 (135878888): mitogen-activated protein kinase 8/9/10 (c-Jun N-terminal kinase) [K04440; EC 2.7.11.24]
- MAPK8 (135881756): mitogen-activated protein kinase 8/9/10 (c-Jun N-terminal kinase) [K04440; EC 2.7.11.24]
- MAPK9 (135882642): mitogen-activated protein kinase 8/9/10 (c-Jun N-terminal kinase) [K04440; EC 2.7.11.24]
- JUN (135882485): transcription factor AP-1 [K04448]
- CCND1 (135878116): G1/S-specific cyclin-D1 [K04503]
- RHOA (135881897): Ras homolog gene family, member A [K04513]
- 135894969: Ras homolog gene family, member A [K04513]
- ROCK1 (135873265): Rho-associated protein kinase 1 [K04514; EC 2.7.11.39]
- PCNA (135873969): proliferating cell nuclear antigen [K04802]
- CACNA1D (135880846): voltage-dependent calcium channel L type alpha-1D [K04851]
- CFTR (135876197): cystic fibrosis transmembrane conductance regulator [K05031; EC 5.6.1.6]
- ERBB2 (135894605): receptor tyrosine-protein kinase erbB-2 [K05083; EC 2.7.10.1]
- MAGI1 (135881614): atrophin-1 interacting protein 3 (BAI1-associated protein 1) [K05631]
- ACTBL2 (135880162): actin beta/gamma 1 [K05692]
- ACTB (135884320): actin beta/gamma 1 [K05692]
- 135884450: actin beta/gamma 1 [K05692]
- 135884494: actin beta/gamma 1 [K05692]
- ACTG1 (135887720): actin beta/gamma 1 [K05692]
- ACTL8 (135893450): actin beta/gamma 1 [K05692]
- ACTN1 (135878379): actinin alpha 1/4 [K05699]
- ACTN4 (135893147): actinin alpha 1/4 [K05699]
- AFDN (135875833): afadin [K05702]
- SRC (135887071): tyrosine-protein kinase Src [K05704; EC 2.7.10.2]
- ITGB1 (135874912): integrin beta 1 [K05719]
- TIAM1 (135883631): T-lymphoma invasion and metastasis-inducing protein 1 [K05731]
- ARPC5 (135882195): actin related protein 2/3 complex, subunit 5 [K05754]
- ARPC5L (135891231): actin related protein 2/3 complex, subunit 5 [K05754]
- ARPC4 (135881814): actin related protein 2/3 complex, subunit 4 [K05755]
- ARPC3 (135890338): actin related protein 2/3 complex, subunit 3 [K05756]
- ARPC1A (135884246): actin related protein 2/3 complex, subunit 1A/1B [K05757]
- ARPC1B (135884275): actin related protein 2/3 complex, subunit 1A/1B [K05757]
- ARPC2 (135885403): actin related protein 2/3 complex, subunit 2 [K05758]
- RDX (135879158): radixin [K05762]
- MSN (135883850): moesin [K05763]
- PRKCI (135883281): atypical protein kinase C iota type [K06069; EC 2.7.11.13]
- CLDN12 (135875001): claudin-12 [K06087]
- 135890841: claudin-4-like [K06087]
- 135894209: occludin [K06088]
- PALS1 (135877310): MAGUK p55 subfamily member 5 [K06091]
- PARD6G (135874725): partitioning defective protein 6 [K06093]
- PARD6B (135887060): partitioning defective protein 6 [K06093]
- PARD6A (135888816): partitioning defective protein 6 [K06093]
- LLGL1 (135884359): lethal(2) giant larvae protein [K06094]
- LLGL2 (135887808): lethal(2) giant larvae protein [K06094]
- MPDZ (135879884): multiple PDZ domain protein [K06095]
- TJP3 (135894323): tight junction protein 3 [K06097]
- SYMPK (135892992): symplekin [K06100]
- AMOTL2 (135883695): angiomotin like [K06104]
- AMOTL1 (135889608): angiomotin like [K06104]
- CTTN (135877616): cortactin [K06106]
- RAB13 (135892167): Ras-related protein Rab-13 [K06109]
- JAM3 (135889218): junctional adhesion molecule 3 [K06785]
- PRKAA1 (135880055): 5'-AMP-activated protein kinase, catalytic alpha subunit [K07198; EC 2.7.11.31]
- PRKAA2 (135882487): 5'-AMP-activated protein kinase, catalytic alpha subunit [K07198; EC 2.7.11.31]
- PRKAB2 (135883086): 5'-AMP-activated protein kinase, regulatory beta subunit [K07199]
- PRKAB1 (135890246): 5'-AMP-activated protein kinase, regulatory beta subunit [K07199]
- PRKAG2 (135875027): 5'-AMP-activated protein kinase, regulatory gamma subunit [K07200]
- PRKAG1 (135891562): 5'-AMP-activated protein kinase, regulatory gamma subunit [K07200]
- STK11 (135894138): serine/threonine-protein kinase 11 [K07298; EC 2.7.11.1]
- 135876981: tubulin alpha-8 chain [K07374]
- 135879436: tubulin alpha-3 chain-like [K07374]
- 135885627: tubulin alpha-1D chain-like isoform X1 [K07374]
- RAB8A (135894348): Ras-related protein Rab-8A [K07901]
- RAB8B (135884455): Ras-related protein Rab-8B [K07902]
- EZR (135875549): ezrin [K08007]
- RAPGEF2 (135879507): Rap guanine nucleotide exchange factor 2 [K08018]
- RAPGEF6 (135883069): Rap guanine nucleotide exchange factor 6 [K08020]
- RUNX1 (135877079): runt-related transcription factor 1 [K08367]
- GATA4 (135875991): GATA-binding protein 4 [K09183]
- HSPA4 (135882704): heat shock 70kDa protein 4 [K09489]
- MYL2 (135890335): myosin regulatory light chain 2 [K10351]
- MYH11 (135884340): myosin heavy chain 9/10/11/14 [K10352]
- MYH9 (135887292): myosin heavy chain 9/10/11/14 [K10352]
- MYH10 (135887807): myosin heavy chain 9/10/11/14 [K10352]
- DLG1 (135883636): disks large protein 1 [K12076]
- MYL9 (135886637): myosin regulatory light chain 9 [K12755]
- NEDD4L (135880465): E3 ubiquitin-protein ligase NEDD4-like [K13305; EC 2.3.2.26]
- SCRIB (135873361): protein scribble [K16175]
- NF2 (135890432): merlin [K16684]
- 135890738: merlin [K16684]
- AMOT (135883646): angiomotin [K16819]
- ACTR2 (135876476): actin-related protein 2 [K17260]
- 135881941: actin-related protein 2 [K17260]
- MARVELD2 (135880453): MARVEL domain-containing protein 2 [K17291]
- ROCK2 (135876177): Rho-associated protein kinase 2 [K17388; EC 2.7.11.39]
- PRKCE (135875492): novel protein kinase C epsilon type [K18050; EC 2.7.11.13]
- ACTR3B (135874168): actin-related protein 3 [K18584]
- ACTR3 (135885475): actin-related protein 3 [K18584]
- ARHGAP17 (135884431): Rho GTPase-activating protein 17 [K20638]
- DLG3 (135883792): discs large protein 3 [K21098]
- MPP4 (135885313): MAGUK p55 subfamily member 4 [K21109]
